Medtr7g096930 targets (part 1 of 2)
Medicago truncatula, PlantRegMap

Method: promoter scan with the factor's binding motif, no further support

Genes with the motif in their promoter (3296):
Medtr0001s0120, Medtr0001s0190, Medtr0001s0380, Medtr0001s0510, Medtr0002s0880, Medtr0003s0470, Medtr0003s0630, Medtr0003s0660, Medtr0006s0140, Medtr0007s0060, Medtr0008s0230, Medtr0008s0310, Medtr0009s0190, Medtr0012s0140, Medtr0014s0310, Medtr0014s0490, Medtr0015s0170, Medtr0016s0150, Medtr0017s0160, Medtr0018s0300, Medtr0019s0070, Medtr0019s0100, Medtr0019s0150, Medtr0020s0020, Medtr0021s0140,
Medtr0021s0380, Medtr0022s0450, Medtr0025s0060, Medtr0026s0190, Medtr0026s0200, Medtr0027s0010, Medtr0028s0180, Medtr0028s0240, Medtr0030s0050, Medtr0030s0270, Medtr0032s0260, Medtr0034s0100, Medtr0034s0130, Medtr0035s0070, Medtr0036s0280, Medtr0036s0320, Medtr0043s0050, Medtr0045s0110, Medtr0047s0040, Medtr0048s0140, Medtr0048s0160, Medtr0048s0220, Medtr0049s0110, Medtr0050s0080, Medtr0050s0130,
Medtr0052s0110, Medtr0052s0190, Medtr0055s0100, Medtr0058s0100, Medtr0061s0020, Medtr0061s0110, Medtr0064s0140, Medtr0071s0030, Medtr0082s0220, Medtr0084s0060, Medtr0088s0040, Medtr0093s0070, Medtr0093s0130, Medtr0095s0180, Medtr0097s0060, Medtr0099s0120, Medtr0103s0010, Medtr0115s0050, Medtr0118s0070, Medtr0121s0080, Medtr0126s0070, Medtr0126s0110, Medtr0127s0040, Medtr0128s0030, Medtr0134s0020,
Medtr0137s0030, Medtr0138s0070, Medtr0145s0010, Medtr0150s0030, Medtr0151s0020, Medtr0155s0050, Medtr0158s0020, Medtr0163s0050, Medtr0166s0030, Medtr0178s0030, Medtr0182s0060, Medtr0186s0120, Medtr0187s0080, Medtr0196s0030, Medtr0197s0030, Medtr0205s0020, Medtr0208s0030, Medtr0217s0070, Medtr0229s0020, Medtr0229s0030, Medtr0230s0040, Medtr0233s0060, Medtr0260s0030, Medtr0262s0030, Medtr0264s0030,
Medtr0271s0060, Medtr0290s0070, Medtr0291s0060, Medtr0292s0040, Medtr0295s0010, Medtr0313s0020, Medtr0313s0070, Medtr0378s0020, Medtr0392s0010, Medtr0411s0050, Medtr0429s0020, Medtr0433s0050, Medtr0445s0040, Medtr0458s0030, Medtr0462s0020, Medtr0466s0020, Medtr0480s0030, Medtr0482s0010, Medtr0499s0020, Medtr0511s0010, Medtr0556s0030, Medtr0562s0030, Medtr0566s0010, Medtr0603s0010, Medtr0607s0040,
Medtr0608s0020, Medtr0645s0010, Medtr0667s0010, Medtr0667s0020, Medtr0672s0010, Medtr0677s0030, Medtr0699s0010, Medtr0735s0010, Medtr0766s0010, Medtr0777s0020, Medtr0848s0010, Medtr0879s0010, Medtr0912s0020, Medtr0938s0010, Medtr0960s0020, Medtr0961s0020, Medtr0968s0020, Medtr0992s0010, Medtr1055s0010, Medtr1058s0010, Medtr1061s0010, Medtr1089s0010, Medtr1096s0010, Medtr1199s0010, Medtr1210s0010,
Medtr1229s0010, Medtr1319s0010, Medtr1325s0020, Medtr1342s0020, Medtr1394s0010, Medtr1452s0010, Medtr1693s0010, Medtr1874s0010, Medtr1g004990, Medtr1g006660, Medtr1g007320, Medtr1g007385, Medtr1g007880, Medtr1g007950, Medtr1g008575, Medtr1g009230, Medtr1g009420, Medtr1g009740, Medtr1g011690, Medtr1g013100, Medtr1g014550, Medtr1g014780, Medtr1g014860, Medtr1g014930, Medtr1g015010,
Medtr1g015120, Medtr1g015510, Medtr1g015677, Medtr1g015740, Medtr1g016080, Medtr1g016390, Medtr1g016800, Medtr1g017220, Medtr1g017300, Medtr1g017490, Medtr1g017700, Medtr1g018130, Medtr1g018300, Medtr1g019050, Medtr1g019120, Medtr1g019340, Medtr1g019350, Medtr1g019370, Medtr1g019610, Medtr1g019970, Medtr1g021180, Medtr1g021250, Medtr1g021400, Medtr1g021632, Medtr1g021740,
Medtr1g021915, Medtr1g022025, Medtr1g022050, Medtr1g022165, Medtr1g022445, Medtr1g022940, Medtr1g022950, Medtr1g023605, Medtr1g023630, Medtr1g023910, Medtr1g024830, Medtr1g025200, Medtr1g025235, Medtr1g025630, Medtr1g025640, Medtr1g025700, Medtr1g025860, Medtr1g027500, Medtr1g027730, Medtr1g028240, Medtr1g028440, Medtr1g028510, Medtr1g028590, Medtr1g028770, Medtr1g028950,
Medtr1g029150, Medtr1g029380, Medtr1g029540, Medtr1g029580, Medtr1g030220, Medtr1g030280, Medtr1g030510, Medtr1g031110, Medtr1g031400, Medtr1g031440, Medtr1g031580, Medtr1g031710, Medtr1g032120, Medtr1g032230, Medtr1g032250, Medtr1g032320, Medtr1g032430, Medtr1g032860, Medtr1g032950, Medtr1g033050, Medtr1g033090, Medtr1g033100, Medtr1g033190, Medtr1g033240, Medtr1g033430,
Medtr1g033500, Medtr1g033590, Medtr1g033730, Medtr1g033750, Medtr1g033770, Medtr1g033910, Medtr1g033970, Medtr1g035240, Medtr1g035940, Medtr1g036200, Medtr1g036850, Medtr1g037700, Medtr1g038380, Medtr1g038730, Medtr1g038760, Medtr1g039270, Medtr1g040555, Medtr1g040675, Medtr1g040810, Medtr1g040875, Medtr1g040935, Medtr1g040955, Medtr1g041005, Medtr1g041065, Medtr1g041265,
Medtr1g041820, Medtr1g043760, Medtr1g044155, Medtr1g044330, Medtr1g044605, Medtr1g045030, Medtr1g045380, Medtr1g045415, Medtr1g045440, Medtr1g046190, Medtr1g046550, Medtr1g046640, Medtr1g046870, Medtr1g047190, Medtr1g047550, Medtr1g047870, Medtr1g048060, Medtr1g048330, Medtr1g048870, Medtr1g049220, Medtr1g050130, Medtr1g050370, Medtr1g050445, Medtr1g050545, Medtr1g050550,
Medtr1g050570, Medtr1g050640, Medtr1g050760, Medtr1g051115, Medtr1g051190, Medtr1g051215, Medtr1g051360, Medtr1g051365, Medtr1g051670, Medtr1g051700, Medtr1g052055, Medtr1g052410, Medtr1g052610, Medtr1g053260, Medtr1g053265, Medtr1g053570, Medtr1g053665, Medtr1g054050, Medtr1g054325, Medtr1g054455, Medtr1g054565, Medtr1g054655, Medtr1g054725, Medtr1g054740, Medtr1g054745,
Medtr1g054750, Medtr1g055070, Medtr1g055135, Medtr1g055290, Medtr1g057110, Medtr1g057410, Medtr1g057640, Medtr1g058120, Medtr1g058190, Medtr1g058250, Medtr1g058550, Medtr1g059080, Medtr1g059280, Medtr1g059660, Medtr1g059720, Medtr1g059880, Medtr1g059890, Medtr1g060410, Medtr1g060570, Medtr1g061550, Medtr1g061760, Medtr1g061870, Medtr1g062150, Medtr1g062860, Medtr1g063120,
Medtr1g063780, Medtr1g064190, Medtr1g064235, Medtr1g064610, Medtr1g064670, Medtr1g064700, Medtr1g066390, Medtr1g066620, Medtr1g066750, Medtr1g066820, Medtr1g067040, Medtr1g067110, Medtr1g067180, Medtr1g067230, Medtr1g067320, Medtr1g067520, Medtr1g068995, Medtr1g069015, Medtr1g069050, Medtr1g069140, Medtr1g069150, Medtr1g069240, Medtr1g069625, Medtr1g069665, Medtr1g069750,
Medtr1g069805, Medtr1g070120, Medtr1g070360, Medtr1g070425, Medtr1g070450, Medtr1g071240, Medtr1g071250, Medtr1g071610, Medtr1g072110, Medtr1g072600, Medtr1g072610, Medtr1g072745, Medtr1g073460, Medtr1g073760, Medtr1g074060, Medtr1g074930, Medtr1g074990, Medtr1g075460, Medtr1g075710, Medtr1g075720, Medtr1g075990, Medtr1g076100, Medtr1g076230, Medtr1g076370, Medtr1g076580,
Medtr1g076610, Medtr1g076760, Medtr1g076990, Medtr1g077570, Medtr1g077690, Medtr1g077800, Medtr1g077940, Medtr1g077990, Medtr1g078060, Medtr1g078090, Medtr1g078260, Medtr1g078370, Medtr1g078380, Medtr1g079220, Medtr1g079270, Medtr1g079380, Medtr1g079470, Medtr1g079520, Medtr1g079940, Medtr1g080040, Medtr1g080300, Medtr1g080390, Medtr1g080940, Medtr1g080960, Medtr1g081190,
Medtr1g081253, Medtr1g081270, Medtr1g081290, Medtr1g081570, Medtr1g081660, Medtr1g082210, Medtr1g082730, Medtr1g083600, Medtr1g083710, Medtr1g083750, Medtr1g083995, Medtr1g084220, Medtr1g084830, Medtr1g084900, Medtr1g085140, Medtr1g085420, Medtr1g085480, Medtr1g085990, Medtr1g086520, Medtr1g086980, Medtr1g087260, Medtr1g087400, Medtr1g087470, Medtr1g087710, Medtr1g087775,
Medtr1g088020, Medtr1g088040, Medtr1g088225, Medtr1g088375, Medtr1g088535, Medtr1g088540, Medtr1g088875, Medtr1g088910, Medtr1g088950, Medtr1g089000, Medtr1g089650, Medtr1g090120, Medtr1g090250, Medtr1g090280, Medtr1g090380, Medtr1g090460, Medtr1g090630, Medtr1g090650, Medtr1g090697, Medtr1g090703, Medtr1g090723, Medtr1g090773, Medtr1g090817, Medtr1g090887, Medtr1g090960,
Medtr1g093070, Medtr1g093300, Medtr1g094135, Medtr1g094270, Medtr1g094610, Medtr1g095630, Medtr1g095890, Medtr1g096740, Medtr1g097320, Medtr1g097510, Medtr1g097870, Medtr1g099040, Medtr1g099140, Medtr1g099290, Medtr1g099380, Medtr1g099420, Medtr1g099620, Medtr1g099825, Medtr1g100110, Medtr1g100607, Medtr1g100880, Medtr1g101420, Medtr1g101650, Medtr1g102290, Medtr1g102480,
Medtr1g102600, Medtr1g102780, Medtr1g103200, Medtr1g103410, Medtr1g105020, Medtr1g105785, Medtr1g105895, Medtr1g106080, Medtr1g106095, Medtr1g106210, Medtr1g106490, Medtr1g106570, Medtr1g106730, Medtr1g106875, Medtr1g107320, Medtr1g107350, Medtr1g107425, Medtr1g108500, Medtr1g108580, Medtr1g108620, Medtr1g108765, Medtr1g108990, Medtr1g109200, Medtr1g109240, Medtr1g109370,
Medtr1g109600, Medtr1g110110, Medtr1g110220, Medtr1g110350, Medtr1g111320, Medtr1g111720, Medtr1g111860, Medtr1g111870, Medtr1g112080, Medtr1g112230, Medtr1g112700, Medtr1g112930, Medtr1g113950, Medtr1g113955, Medtr1g114170, Medtr1g114260, Medtr1g114270, Medtr1g114280, Medtr1g114530, Medtr1g114610, Medtr1g115150, Medtr1g115250, Medtr1g115260, Medtr1g115505, Medtr1g115840,
Medtr1g115930, Medtr1g116160, Medtr1g116170, Medtr1g116280, Medtr1g116740, Medtr1g116790, Medtr1g116820, Medtr1g442830, Medtr1g485000, Medtr1g492920, Medtr1g492950, Medtr2055s0010, Medtr2057s0010, Medtr2g005690, Medtr2g005730, Medtr2g005900, Medtr2g005990, Medtr2g006040, Medtr2g006120, Medtr2g006380, Medtr2g006570, Medtr2g006740, Medtr2g006750, Medtr2g006910, Medtr2g007010,
Medtr2g007450, Medtr2g007460, Medtr2g007500, Medtr2g007710, Medtr2g008060, Medtr2g008310, Medtr2g008550, Medtr2g008600, Medtr2g008840, Medtr2g009130, Medtr2g009520, Medtr2g009530, Medtr2g009710, Medtr2g009960, Medtr2g009980, Medtr2g010380, Medtr2g010970, Medtr2g011450, Medtr2g011700, Medtr2g012533, Medtr2g012910, Medtr2g013250, Medtr2g013430, Medtr2g013535, Medtr2g013960,
Medtr2g014060, Medtr2g014125, Medtr2g014300, Medtr2g014420, Medtr2g014490, Medtr2g014740, Medtr2g014820, Medtr2g015430, Medtr2g015445, Medtr2g015530, Medtr2g015580, Medtr2g016160, Medtr2g016330, Medtr2g016370, Medtr2g017740, Medtr2g017760, Medtr2g017975, Medtr2g017985, Medtr2g018290, Medtr2g018380, Medtr2g020180, Medtr2g020190, Medtr2g020480, Medtr2g020530, Medtr2g020560,
Medtr2g020850, Medtr2g021070, Medtr2g021200, Medtr2g021300, Medtr2g021570, Medtr2g022230, Medtr2g022400, Medtr2g022460, Medtr2g022680, Medtr2g022730, Medtr2g022770, Medtr2g023220, Medtr2g025330, Medtr2g025790, Medtr2g025810, Medtr2g026010, Medtr2g026250, Medtr2g026280, Medtr2g026390, Medtr2g026395, Medtr2g026435, Medtr2g026575, Medtr2g026670, Medtr2g026710, Medtr2g027670,
Medtr2g027870, Medtr2g027895, Medtr2g028130, Medtr2g028170, Medtr2g028240, Medtr2g028350, Medtr2g028420, Medtr2g028730, Medtr2g029000, Medtr2g029410, Medtr2g029430, Medtr2g029880, Medtr2g029940, Medtr2g029990, Medtr2g030490, Medtr2g030610, Medtr2g031610, Medtr2g031810, Medtr2g033190, Medtr2g033243, Medtr2g033390, Medtr2g033580, Medtr2g034410, Medtr2g034700, Medtr2g035290,
Medtr2g035760, Medtr2g036380, Medtr2g036480, Medtr2g036490, Medtr2g036820, Medtr2g037290, Medtr2g037505, Medtr2g037883, Medtr2g038070, Medtr2g038400, Medtr2g038420, Medtr2g038500, Medtr2g039220, Medtr2g039480, Medtr2g039645, Medtr2g039680, Medtr2g039830, Medtr2g040230, Medtr2g040375, Medtr2g040490, Medtr2g041160, Medtr2g041180, Medtr2g041250, Medtr2g041280, Medtr2g042145,
Medtr2g042163, Medtr2g042310, Medtr2g042740, Medtr2g043180, Medtr2g043980, Medtr2g044550, Medtr2g045050, Medtr2g045080, Medtr2g045445, Medtr2g046810, Medtr2g047912, Medtr2g047960, Medtr2g048680, Medtr2g048855, Medtr2g048970, Medtr2g049320, Medtr2g049430, Medtr2g049540, Medtr2g049945, Medtr2g050060, Medtr2g050080, Medtr2g054670, Medtr2g055210, Medtr2g055750, Medtr2g056190,
Medtr2g058400, Medtr2g058580, Medtr2g058900, Medtr2g059060, Medtr2g059120, Medtr2g059195, Medtr2g059990, Medtr2g060475, Medtr2g060555, Medtr2g061500, Medtr2g062370, Medtr2g062480, Medtr2g062630, Medtr2g063110, Medtr2g063160, Medtr2g063570, Medtr2g063620, Medtr2g063777, Medtr2g064220, Medtr2g064375, Medtr2g064495, Medtr2g064620, Medtr2g064710, Medtr2g066020, Medtr2g066205,
Medtr2g066255, Medtr2g066810, Medtr2g067570, Medtr2g067740, Medtr2g069650, Medtr2g069690, Medtr2g069920, Medtr2g070050, Medtr2g070160, Medtr2g070230, Medtr2g070760, Medtr2g071640, Medtr2g072010, Medtr2g072150, Medtr2g072210, Medtr2g072770, Medtr2g072790, Medtr2g072980, Medtr2g073160, Medtr2g073500, Medtr2g075250, Medtr2g075300, Medtr2g075410, Medtr2g075820, Medtr2g075900,
Medtr2g076140, Medtr2g076200, Medtr2g076360, Medtr2g076400, Medtr2g076830, Medtr2g078610, Medtr2g078810, Medtr2g078870, Medtr2g078960, Medtr2g079460, Medtr2g079830, Medtr2g080280, Medtr2g081300, Medtr2g081950, Medtr2g082400, Medtr2g082595, Medtr2g082610, Medtr2g083240, Medtr2g083670, Medtr2g083800, Medtr2g083810, Medtr2g083940, Medtr2g084070, Medtr2g084220, Medtr2g084650,
Medtr2g084835, Medtr2g086250, Medtr2g086480, Medtr2g086660, Medtr2g086830, Medtr2g086950, Medtr2g087120, Medtr2g087900, Medtr2g088040, Medtr2g088315, Medtr2g088730, Medtr2g088740, Medtr2g089670, Medtr2g089745, Medtr2g089905, Medtr2g090125, Medtr2g090190, Medtr2g090500, Medtr2g090505, Medtr2g090690, Medtr2g090740, Medtr2g090750, Medtr2g090795, Medtr2g090905, Medtr2g091010,
Medtr2g091030, Medtr2g091130, Medtr2g091210, Medtr2g091280, Medtr2g091285, Medtr2g091315, Medtr2g091370, Medtr2g093220, Medtr2g093240, Medtr2g093510, Medtr2g093660, Medtr2g094130, Medtr2g094140, Medtr2g094420, Medtr2g094530, Medtr2g094710, Medtr2g094750, Medtr2g095180, Medtr2g095440, Medtr2g095470, Medtr2g095480, Medtr2g096340, Medtr2g096720, Medtr2g096790, Medtr2g096830,
Medtr2g097240, Medtr2g098060, Medtr2g098150, Medtr2g098510, Medtr2g098850, Medtr2g098890, Medtr2g098950, Medtr2g099110, Medtr2g099320, Medtr2g099330, Medtr2g099460, Medtr2g099780, Medtr2g099860, Medtr2g099950, Medtr2g100030, Medtr2g100400, Medtr2g100560, Medtr2g101180, Medtr2g101720, Medtr2g101810, Medtr2g101950, Medtr2g102010, Medtr2g102080, Medtr2g102150, Medtr2g102490,
Medtr2g102860, Medtr2g103400, Medtr2g103480, Medtr2g103560, Medtr2g103680, Medtr2g103710, Medtr2g103773, Medtr2g103910, Medtr2g104240, Medtr2g104250, Medtr2g104300, Medtr2g104330, Medtr2g104340, Medtr2g104630, Medtr2g104960, Medtr2g105130, Medtr2g105330, Medtr2g105360, Medtr2g105650, Medtr2g105850, Medtr2g105880, Medtr2g435540, Medtr2g435780, Medtr2g435900, Medtr2g435950,
Medtr2g437040, Medtr2g437060, Medtr2g437070, Medtr2g437230, Medtr2g437250, Medtr2g437370, Medtr2g437480, Medtr2g437590, Medtr2g437730, Medtr2g437810, Medtr2g437940, Medtr2g438640, Medtr2g438670, Medtr2g438740, Medtr2g450180, Medtr2g450830, Medtr2g451510, Medtr2g460520, Medtr2g461720, Medtr2g461870, Medtr2g461900, Medtr3g005360, Medtr3g005495, Medtr3g005720, Medtr3g005740,
Medtr3g005800, Medtr3g005880, Medtr3g006090, Medtr3g006160, Medtr3g006210, Medtr3g006630, Medtr3g007410, Medtr3g007750, Medtr3g007960, Medtr3g008780, Medtr3g008840, Medtr3g009510, Medtr3g009540, Medtr3g009960, Medtr3g010190, Medtr3g010350, Medtr3g010440, Medtr3g010450, Medtr3g010880, Medtr3g011210, Medtr3g011275, Medtr3g011330, Medtr3g011350, Medtr3g011470, Medtr3g011510,
Medtr3g011620, Medtr3g012030, Medtr3g012200, Medtr3g012530, Medtr3g012560, Medtr3g013440, Medtr3g014030, Medtr3g014180, Medtr3g014210, Medtr3g014480, Medtr3g014770, Medtr3g015377, Medtr3g015450, Medtr3g015873, Medtr3g015995, Medtr3g016200, Medtr3g016270, Medtr3g016280, Medtr3g017490, Medtr3g017553, Medtr3g018620, Medtr3g019370, Medtr3g019520, Medtr3g019810, Medtr3g019990,
Medtr3g020800, Medtr3g021170, Medtr3g021215, Medtr3g021350, Medtr3g022070, Medtr3g022300, Medtr3g022380, Medtr3g022400, Medtr3g022930, Medtr3g023050, Medtr3g023120, Medtr3g023500, Medtr3g023870, Medtr3g024150, Medtr3g024230, Medtr3g025620, Medtr3g025900, Medtr3g026200, Medtr3g026680, Medtr3g027755, Medtr3g027795, Medtr3g028040, Medtr3g028340, Medtr3g028350, Medtr3g028590,
Medtr3g029510, Medtr3g029530, Medtr3g029820, Medtr3g029990, Medtr3g031140, Medtr3g031240, Medtr3g031510, Medtr3g032550, Medtr3g033620, Medtr3g033690, Medtr3g034060, Medtr3g034380, Medtr3g034430, Medtr3g035335, Medtr3g035810, Medtr3g035965, Medtr3g036200, Medtr3g036455, Medtr3g037220, Medtr3g037420, Medtr3g037500, Medtr3g039910, Medtr3g040520, Medtr3g040540, Medtr3g040840,
Medtr3g041540, Medtr3g041640, Medtr3g043750, Medtr3g045450, Medtr3g045840, Medtr3g046640, Medtr3g047760, Medtr3g048040, Medtr3g048580, Medtr3g049180, Medtr3g050055, Medtr3g050730, Medtr3g051000, Medtr3g051170, Medtr3g051410, Medtr3g052068, Medtr3g052072, Medtr3g052290, Medtr3g052770, Medtr3g052930, Medtr3g053020, Medtr3g053270, Medtr3g054090, Medtr3g054170, Medtr3g054180,
Medtr3g054200, Medtr3g054360, Medtr3g054370, Medtr3g055155, Medtr3g055690, Medtr3g056260, Medtr3g056470, Medtr3g056685, Medtr3g056695, Medtr3g057800, Medtr3g058520, Medtr3g058540, Medtr3g058630, Medtr3g058810, Medtr3g060200, Medtr3g060270, Medtr3g060750, Medtr3g060760, Medtr3g061060, Medtr3g061085, Medtr3g061150, Medtr3g061290, Medtr3g061900, Medtr3g062000, Medtr3g062060,
Medtr3g062440, Medtr3g062730, Medtr3g062880, Medtr3g063130, Medtr3g063220, Medtr3g063370, Medtr3g064000, Medtr3g064180, Medtr3g064310, Medtr3g064540, Medtr3g064930, Medtr3g065690, Medtr3g065700, Medtr3g065980, Medtr3g067795, Medtr3g067880, Medtr3g067985, Medtr3g068170, Medtr3g069030, Medtr3g069500, Medtr3g069840, Medtr3g069870, Medtr3g070320, Medtr3g070810, Medtr3g071010,
Medtr3g071120, Medtr3g071550, Medtr3g071670, Medtr3g071930, Medtr3g072180, Medtr3g072190, Medtr3g072200, Medtr3g072340, Medtr3g072840, Medtr3g073030, Medtr3g073200, Medtr3g073660, Medtr3g073860, Medtr3g074000, Medtr3g074130, Medtr3g074150, Medtr3g074330, Medtr3g074360, Medtr3g074510, Medtr3g074750, Medtr3g074830, Medtr3g074950, Medtr3g075310, Medtr3g077080, Medtr3g077540,
Medtr3g077640, Medtr3g077740, Medtr3g078000, Medtr3g078580, Medtr3g078647, Medtr3g078730, Medtr3g078810, Medtr3g079210, Medtr3g079450, Medtr3g079780, Medtr3g079863, Medtr3g080100, Medtr3g080230, Medtr3g080280, Medtr3g080330, Medtr3g080480, Medtr3g080500, Medtr3g080720, Medtr3g080870, Medtr3g081370, Medtr3g081460, Medtr3g082210, Medtr3g082230, Medtr3g082330, Medtr3g082340,
Medtr3g082350, Medtr3g082400, Medtr3g082430, Medtr3g082500, Medtr3g082540, Medtr3g082650, Medtr3g082890, Medtr3g083130, Medtr3g083150, Medtr3g083660, Medtr3g083920, Medtr3g083970, Medtr3g084010, Medtr3g084350, Medtr3g085020, Medtr3g085300, Medtr3g085640, Medtr3g085890, Medtr3g086370, Medtr3g086590, Medtr3g086740, Medtr3g086980, Medtr3g086990, Medtr3g087060, Medtr3g088230,
Medtr3g088455, Medtr3g088465, Medtr3g088480, Medtr3g088695, Medtr3g088820, Medtr3g089100, Medtr3g089970, Medtr3g089977, Medtr3g090955, Medtr3g090980, Medtr3g091200, Medtr3g091510, Medtr3g091840, Medtr3g091950, Medtr3g092095, Medtr3g092110, Medtr3g092310, Medtr3g092460, Medtr3g093050, Medtr3g093060, Medtr3g093470, Medtr3g093670, Medtr3g093690, Medtr3g093700, Medtr3g093940,
Medtr3g093970, Medtr3g094810, Medtr3g094880, Medtr3g095560, Medtr3g095640, Medtr3g096220, Medtr3g096330, Medtr3g096340, Medtr3g096620, Medtr3g096640, Medtr3g096650, Medtr3g096900, Medtr3g097015, Medtr3g097060, Medtr3g097290, Medtr3g097380, Medtr3g098630, Medtr3g098730, Medtr3g098930, Medtr3g099080, Medtr3g099160, Medtr3g099165, Medtr3g099220, Medtr3g099630, Medtr3g099780,
Medtr3g100080, Medtr3g100330, Medtr3g100440, Medtr3g100460, Medtr3g100860, Medtr3g101030, Medtr3g101050, Medtr3g101450, Medtr3g101777, Medtr3g102420, Medtr3g102540, Medtr3g102710, Medtr3g102890, Medtr3g103080, Medtr3g103320, Medtr3g103490, Medtr3g104070, Medtr3g104430, Medtr3g104525, Medtr3g104570, Medtr3g104850, Medtr3g105050, Medtr3g105320, Medtr3g105375, Medtr3g105650,
Medtr3g105810, Medtr3g106115, Medtr3g106210, Medtr3g106220, Medtr3g106250, Medtr3g106930, Medtr3g107120, Medtr3g107740, Medtr3g107870, Medtr3g107940, Medtr3g108820, Medtr3g108830, Medtr3g108990, Medtr3g109080, Medtr3g109330, Medtr3g109410, Medtr3g109770, Medtr3g110075, Medtr3g110140, Medtr3g110198, Medtr3g110260, Medtr3g111095, Medtr3g111105, Medtr3g111150, Medtr3g111380,
Medtr3g111420, Medtr3g111430, Medtr3g111460, Medtr3g111690, Medtr3g113050, Medtr3g113150, Medtr3g113630, Medtr3g113730, Medtr3g114540, Medtr3g114750, Medtr3g114870, Medtr3g115220, Medtr3g115240, Medtr3g115270, Medtr3g115410, Medtr3g115680, Medtr3g115930, Medtr3g116380, Medtr3g116450, Medtr3g116830, Medtr3g116840, Medtr3g116990, Medtr3g117080, Medtr3g117210, Medtr3g117390,
Medtr3g117420, Medtr3g117550, Medtr3g117730, Medtr3g117790, Medtr3g118310, Medtr3g118440, Medtr3g118530, Medtr3g434770, Medtr3g435050, Medtr3g435130, Medtr3g435140, Medtr3g435370, Medtr3g436320, Medtr3g436690, Medtr3g437580, Medtr3g437610, Medtr3g437840, Medtr3g448790, Medtr3g449160, Medtr3g449590, Medtr3g450200, Medtr3g450710, Medtr3g451170, Medtr3g451280, Medtr3g451860,
Medtr3g451900, Medtr3g452120, Medtr3g452140, Medtr3g452270, Medtr3g452530, Medtr3g453120, Medtr3g460760, Medtr3g460810, Medtr3g460830, Medtr3g462080, Medtr3g462220, Medtr3g462280, Medtr3g462490, Medtr3g463050, Medtr3g463150, Medtr3g463160, Medtr3g463450, Medtr3g463760, Medtr3g463770, Medtr3g463910, Medtr3g464580, Medtr3g465160, Medtr3g465360, Medtr3g465880, Medtr3g465950,
Medtr3g466010, Medtr3g466020, Medtr3g466380, Medtr3g467380, Medtr3g467670, Medtr3g498755, Medtr3g498795, Medtr3g498845, Medtr4g005070, Medtr4g005270, Medtr4g005870, Medtr4g006210, Medtr4g006390, Medtr4g007220, Medtr4g007360, Medtr4g007610, Medtr4g007660, Medtr4g007840, Medtr4g008110, Medtr4g008170, Medtr4g008380, Medtr4g008420, Medtr4g008430, Medtr4g008590, Medtr4g008640,
Medtr4g008840, Medtr4g009080, Medtr4g009090, Medtr4g009195, Medtr4g009630, Medtr4g009900, Medtr4g010220, Medtr4g010910, Medtr4g011370, Medtr4g011730, Medtr4g011810, Medtr4g011860, Medtr4g012440, Medtr4g012490, Medtr4g012610, Medtr4g012780, Medtr4g013210, Medtr4g013255, Medtr4g013295, Medtr4g013730, Medtr4g013735, Medtr4g014100, Medtr4g014120, Medtr4g014380, Medtr4g014460,
Medtr4g014550, Medtr4g015260, Medtr4g015290, Medtr4g015570, Medtr4g015740, Medtr4g016670, Medtr4g017210, Medtr4g017300, Medtr4g017780, Medtr4g017810, Medtr4g018800, Medtr4g018830, Medtr4g018940, Medtr4g019320, Medtr4g019350, Medtr4g020640, Medtr4g020720, Medtr4g021850, Medtr4g021890, Medtr4g022410, Medtr4g022510, Medtr4g022670, Medtr4g022760, Medtr4g022780, Medtr4g022790,
Medtr4g022800, Medtr4g023550, Medtr4g024850, Medtr4g024865, Medtr4g024950, Medtr4g025330, Medtr4g025470, Medtr4g025560, Medtr4g025650, Medtr4g025730, Medtr4g025890, Medtr4g026370, Medtr4g026450, Medtr4g027920, Medtr4g027930, Medtr4g028190, Medtr4g028790, Medtr4g029100, Medtr4g029310, Medtr4g029330, Medtr4g029610, Medtr4g029620, Medtr4g029710, Medtr4g029720, Medtr4g030810,
Medtr4g030880, Medtr4g031235, Medtr4g031400, Medtr4g031410, Medtr4g031500, Medtr4g031670, Medtr4g031755, Medtr4g031770, Medtr4g031785, Medtr4g032390, Medtr4g032805, Medtr4g032905, Medtr4g032925, Medtr4g033285, Medtr4g033295, Medtr4g033320, Medtr4g033375, Medtr4g033475, Medtr4g033495, Medtr4g034060, Medtr4g034090, Medtr4g034100, Medtr4g035220, Medtr4g035250, Medtr4g035330,
Medtr4g035630, Medtr4g035845, Medtr4g035900, Medtr4g036110, Medtr4g036270, Medtr4g036495, Medtr4g036525, Medtr4g036780, Medtr4g036785, Medtr4g036795, Medtr4g037095, Medtr4g037420, Medtr4g037660, Medtr4g039320, Medtr4g039330, Medtr4g039650, Medtr4g040040, Medtr4g040350, Medtr4g040440, Medtr4g040480, Medtr4g040530, Medtr4g045623, Medtr4g045627, Medtr4g045633, Medtr4g045787,
Medtr4g045857, Medtr4g045863, Medtr4g046147, Medtr4g046703, Medtr4g046817, Medtr4g046870, Medtr4g048580, Medtr4g049400, Medtr4g049620, Medtr4g050120, Medtr4g050190, Medtr4g050400, Medtr4g050610, Medtr4g051103, Medtr4g051340, Medtr4g051508, Medtr4g051538, Medtr4g051655, Medtr4g051712, Medtr4g051748, Medtr4g052530, Medtr4g052550, Medtr4g053320, Medtr4g053330, Medtr4g053370,
Medtr4g053420, Medtr4g053675, Medtr4g053887, Medtr4g054230, Medtr4g054320, Medtr4g055440, Medtr4g055610, Medtr4g055705, Medtr4g055735, Medtr4g055910, Medtr4g056470, Medtr4g057300, Medtr4g057310, Medtr4g057500, Medtr4g057515, Medtr4g057665, Medtr4g057680, Medtr4g057720, Medtr4g058715, Medtr4g058780, Medtr4g059510, Medtr4g059670, Medtr4g059740, Medtr4g060440, Medtr4g060580,
Medtr4g060705, Medtr4g061010, Medtr4g061070, Medtr4g061200, Medtr4g061390, Medtr4g061650, Medtr4g061670, Medtr4g061823, Medtr4g061860, Medtr4g061910, Medtr4g062130, Medtr4g063285, Medtr4g063510, Medtr4g063885, Medtr4g064160, Medtr4g064480, Medtr4g064953, Medtr4g066050, Medtr4g066310, Medtr4g066640, Medtr4g067140, Medtr4g067180, Medtr4g067230, Medtr4g067270, Medtr4g067330,
Medtr4g068220, Medtr4g068290, Medtr4g068740, Medtr4g068800, Medtr4g068990, Medtr4g069000, Medtr4g069090, Medtr4g069110, Medtr4g069280, Medtr4g069300, Medtr4g069930, Medtr4g070010, Medtr4g070500, Medtr4g070650, Medtr4g070660, Medtr4g071100, Medtr4g071120, Medtr4g071143, Medtr4g071150, Medtr4g071250, Medtr4g071265, Medtr4g071370, Medtr4g071420, Medtr4g073220, Medtr4g073230,
Medtr4g073330, Medtr4g073510, Medtr4g073890, Medtr4g073970, Medtr4g074270, Medtr4g074320, Medtr4g074350, Medtr4g074610, Medtr4g074645, Medtr4g075080, Medtr4g075090, Medtr4g075175, Medtr4g076640, Medtr4g077460, Medtr4g077580, Medtr4g077660, Medtr4g077777, Medtr4g077900, Medtr4g078110, Medtr4g078600, Medtr4g078690, Medtr4g079330, Medtr4g079400, Medtr4g079510, Medtr4g079520,
Medtr4g079640, Medtr4g079650, Medtr4g080090, Medtr4g080245, Medtr4g081310, Medtr4g081480, Medtr4g082590, Medtr4g082810, Medtr4g083010, Medtr4g083100, Medtr4g083390, Medtr4g083630, Medtr4g083980, Medtr4g084070, Medtr4g084110, Medtr4g084680, Medtr4g084870, Medtr4g084950, Medtr4g086160, Medtr4g086165, Medtr4g086230, Medtr4g086400, Medtr4g086470, Medtr4g086510, Medtr4g086690
